Neomycin, kanamycin and gentamicin biosynthesis - Lutra lutra (Eurasian river otter)
KEGG pathway llv00524
Organism: Lutra lutra (Eurasian river otter) (Eukaryotes > Animals > Mammals > Carnivora)
The steps and any description are KEGG's general ones. This genome's genes are matched to them by orthology.
Class: Metabolism > Biosynthesis of other secondary metabolites

Reactions
- D-Glucose => D-Glucose 6-phosphate. ATP + D-Glucose <=> ADP + D-Glucose 6-phosphate (R00299, EC 2.7.1.1, 2.7.1.2). Catalysed by hexokinase: HK1 (125084280), HKDC1 (125084281), HK3 (125099762), HK2 (125108654); glucokinase: GCK (125081245).

Compounds on the reference map, across all species
L-Glutamate; UDP-glucose; D-Glucose; UDP-N-acetyl-alpha-D-glucosamine; D-Glucose 6-phosphate; Acyl-carrier protein; Tobramycin; Kanamycin B; Paromomycin; Gentamicin C1a; Neamine; Apramycin; Neomycin B; Paromamine; Ribostamycin; Kanamycin A; Kanamycin C; Gentamicin A; Gentamicin C2; 2-Deoxystreptamine; Gentamicin C1; UDP-3-ketoglucose; UDP-kanosamine; Neomycin C; 2-Deoxy-scyllo-inosose; 2-Deoxy-scyllo-inosamine; 3-Amino-2,3-dideoxy-scyllo-inosose; 2'-N-Acetylparomamine; 6'-Dehydro-6'-oxoparomamine; Xylostasin; Butirosin A; Butirosin B; 2'''-N-Acetyl-6'''-deamino-6'''-hydroxyneomycin C; 6'''-Deamino-6'''-hydroxyneomycin C; 6'''-Deamino-6'''-oxoneomycin C; Gentamicin A2; Gentamicin X2; Antibiotic G-418; Antibiotic JI-20A; Antibiotic JI-20B; Gentamicin C2b; Lividomycin A; Paromomycin II; Oxyapramycin; Nebramycin factor 4; Nebramycin 5'; 5-Ribosylparomamine; Lividomycin B; 5''-Phosphoribostamycin; gamma-L-Glutamyl-butirosin B; gamma-L-Glutamyl-[acp]; 4-Aminobutyryl-[acp]; 4-(gamma-L-Glutamylamino)butanoyl-[acp]; 4-(gamma-L-Glutamylamino)-(2S)-2-hydroxybutanoyl-[acp]; 2'-Deamino-2'-hydroxyneamine; 2'-Deamino-2'-hydroxy-6'-dehydroparomamine; 2'-Deamino-2'-hydroxyparomamine; 2'-Dehydrokanamycin A; Kanamycin X; 6''-O-Carbamoylkanamycin A; 3''-Oxoribostamycin; 6'-Oxokanamycin X; 6'-Oxokanamycin C; Kanamycin D; 3''-Deamino-3''-hydroxykanamycin B; Lividamine; 6'-Oxolividamine; 4'-Oxolividamine; 4'-Oxonebramine; Nebramine; 5''-Phosphoribosylparomamine; 2'''-N-Acetyl-6'''-deamino-6'''-hydroxyparomomycin II; 6'''-Deamino-6'''-hydroxyparomomycin II; 6'''-Deamino-6'''-oxoparomomycin II; 5'''-epi-Lividomycin B; 3''-Oxogentamicin A2; 3''-Amino-3''-deoxygentamicin A2; 6'-Oxogentamicin X2; 6'-Oxo-G418; Antibiotic JI-20Ba; Gentamicin C2a

Drugs
- Tobramycin (JP18/USP); Apramycin (USAN/INN); Framycetin (INN); Paromomycin (INN); Bekanamycin (INN); Micronomicin (DCF); Ribostamycin (INN)

Related pathways
- Amino sugar and nucleotide sugar metabolism
